Pathway: Arachidonic acid metabolism - Triticum aestivum (bread wheat)
KEGG pathway taes00590
Organism: Triticum aestivum (bread wheat) (Eukaryotes > Plants > Monocots > Grass family)
Genes are placed on KEGG's reference pathway by orthology. The organism may not use every step.
Class: Metabolism > Lipid metabolism

[Reactions]
Phosphatidylcholine <=> Arachidonate. Phosphatidylcholine + H2O <=> 1-Acyl-sn-glycero-3-phosphocholine + Arachidonate (R01317, EC 3.1.1.4). Catalysed by secretory phospholipase A2: 123095837, 123087134, 123090827; TAG lipase / steryl ester hydrolase / phospholipase A2 / LPA acyltransferase: 123079249, 123062136, 123113897, 123070859, 123105587, 123123403.
Prostaglandin H2 <=> Prostaglandin E2 (R02265, EC 5.3.99.3). Catalysed by microsomal prostaglandin-E synthase 2: 123043383, 123187212, 123051253.
Prostaglandin E2 => Prostaglandin F2alpha. Prostaglandin F2alpha + NADP+ <=> Prostaglandin E2 + NADPH + H+ (R02581, EC 1.1.1.184, 1.1.1.189). Catalysed by carbonyl reductase 1: 123045903, 123189658, 123080397, 123063216, 123066263, 123137421, 123053766, 123127662, 123144771.
Leukotriene A4 => Leukotriene B4. Leukotriene A4 + H2O <=> Leukotriene B4 (R03057, EC 3.3.2.6). Catalysed by leukotriene-A4 hydrolase: 123113966, 123123464, 123105647.
Leukotriene C4 => Leukotriene D4. Leukotriene C4 + H2O <=> Leukotriene D4 + L-Glutamate (R09875, EC 3.4.19.14). Catalysed by gamma-glutamyltranspeptidase / glutathione hydrolase / leukotriene-C4 hydrolase: 123077170, 123060162, 123045645, 123189408, 123068645, 123053514, 123056738.
